PpGpp biosynthesis in Mangrovimicrobium sediminis

Class: Purine metabolism. Proteins placed by automatic annotation (unreviewed entries).

Sub-pathway: ppGpp from GDP
Step 1 of 1: guanosine-3',5'-bis(diphosphate) 3'-diphosphatase (EC 3.1.7.2). Genes: spoT (E4634_14660, A0A4Z0M0D4)
  guanosine 3',5'-bis(diphosphate) + H2O = GDP + diphosphate + H(+) [RHEA:14253]
